A KEGG organism pathway
Organism: Candidatus Viadribacter manganicus (Prokaryotes > Bacteria > Alphaproteobacteria > Viadribacter)
Derived from the reference map by orthology, which does not show that the pathway is active here.

## Genes
* ATE48_14275: DNA-directed RNA polymerase subunit beta [K03043; EC 2.7.7.6]
* ATE48_14280: DNA-directed RNA polymerase subunit beta' [K03046; EC 2.7.7.6]
* ATE48_18980: DNA-directed RNA polymerase subunit alpha [K03040; EC 2.7.7.6]
* ATE48_01275: DNA-directed RNA polymerase subunit omega [K03060; EC 2.7.7.6]

This pathway is RNA polymerase - Candidatus Viadribacter manganicus.
KEGG pathway cbot03020
Class: Genetic Information Processing > Transcription
